# Benzoate degradation - Microlunatus elymi
KEGG pathway mik00362
Organism: Microlunatus elymi (Prokaryotes > Bacteria > Actinomycetota > Microlunatus)
Projected from a reference pathway through KEGG orthologs, so not all of it need apply to this organism.
Only part of this genome's gene assignments is listed here.
Class: Metabolism > Xenobiotics biodegradation and metabolism

Reactions
- Cyclohexane-1-carboxylate => Cyclohexane-1-carbonyl-CoA. Cyclohexane-1-carboxylate + CoA + ATP <=> Cyclohexane-1-carbonyl-CoA + AMP + Diphosphate (R05620, EC 6.2.1.-). Catalysed by cyclohexanecarboxylate-CoA ligase: aroA (FOE78_00285).
- 2-Oxo-2,3-dihydrofuran-5-acetate => 3-Oxoadipate. 2-Oxo-2,3-dihydrofuran-5-acetate + H2O <=> 3-Oxoadipate (R02991, EC 3.1.1.24). Catalysed by 3-oxoadipate enol-lactonase / 4-carboxymuconolactone decarboxylase: pcaC (FOE78_11915).
- 2-Hydroxy-2,4-pentadienoate => 4-Hydroxy-2-oxopentanoate. 2-Hydroxy-2,4-pentadienoate + H2O <=> 4-Hydroxy-2-oxopentanoate (R02601, EC 4.2.1.80). Catalysed by 2-keto-4-pentenoate hydratase: FOE78_11035.
- 3-Oxoadipate => 3-Oxoadipyl-CoA. Succinyl-CoA + 3-Oxoadipate <=> Succinate + 3-Oxoadipyl-CoA (R02990, EC 2.8.3.6). Catalysed by 3-oxoadipate CoA-transferase, alpha subunit: FOE78_16885; 3-oxoadipate CoA-transferase, beta subunit: FOE78_16890.
- 3-Oxoadipyl-CoA => Succinyl-CoA + Acetyl-CoA. Succinyl-CoA + Acetyl-CoA <=> CoA + 3-Oxoadipyl-CoA (R00829, EC 2.3.1.16). Catalysed by acetyl-CoA acyltransferase: FOE78_02385, FOE78_12590.
- 3,4-Dihydroxybenzoate => 3-Carboxy-cis,cis-muconate. 3,4-Dihydroxybenzoate + Oxygen <=> 3-Carboxy-cis,cis-muconate (R01631, EC 1.13.11.3). Catalysed by protocatechuate 3,4-dioxygenase, alpha subunit: pcaG (FOE78_11925); protocatechuate 3,4-dioxygenase, beta subunit: pcaH (FOE78_11930).
- 3-Carboxy-cis,cis-muconate => 2-Carboxy-2,5-dihydro-5-oxofuran-2-acetate. 2-Carboxy-2,5-dihydro-5-oxofuran-2-acetate <=> 3-Carboxy-cis,cis-muconate (R03307, EC 5.5.1.2). Catalysed by 3-carboxy-cis,cis-muconate cycloisomerase: FOE78_11920.
- 2-Carboxy-2,5-dihydro-5-oxofuran-2-acetate <=> 2-Oxo-2,3-dihydrofuran-5-acetate. 2-Carboxy-2,5-dihydro-5-oxofuran-2-acetate <=> 2-Oxo-2,3-dihydrofuran-5-acetate + CO2 (R03470, EC 4.1.1.44). Catalysed by 4-carboxymuconolactone decarboxylase: FOE78_02990, FOE78_10750, FOE78_12425; 3-oxoadipate enol-lactonase / 4-carboxymuconolactone decarboxylase: pcaC.
- 3-Oxopimeloyl-CoA => Glutaryl-CoA. 3-Oxopimeloyl-CoA + CoA <=> Glutaryl-CoA + Acetyl-CoA (R05586, EC 2.3.1.16). Catalysed by acetyl-CoA acyltransferase: FOE78_02385, FOE78_12590.
- Acetoacetyl-CoA => Acetyl-CoA. 2 Acetyl-CoA <=> CoA + Acetoacetyl-CoA (R00238, EC 2.3.1.16, 2.3.1.9). Catalysed by acetyl-CoA C-acetyltransferase: FOE78_14855; acetyl-CoA acyltransferase: FOE78_02385, FOE78_12590.
